EMBL GEMs Flexibacter flexilis DSM 6793: Nucleotide Metabolism
Organism: Flexibacter flexilis DSM 6793
3 reactions and 3 genes.
The model file names no subsystems; reactions are grouped by the subsystem or pathway that their identifiers have in BiGG, VMH, KEGG or MetaCyc, so a group may be only a fragment of its pathway.

1. Adenylate kinase (Inorganic triphosphate) (ADK2), EC 2.7.4.3
   AMP + Inorganic triphosphate ⇌ ADP + Diphosphate  (cytosol)
   Genes: WP_091509848.1

2. CMP deaminase (CMPDAi), EC 3.5.4.12
   CMP + H+ + H2O → Ammonium + UMP  (cytosol)
   Genes: WP_091513969.1

3. CTP synthase  NH3 (CTPS1), EC 6.3.4.2
   ATP + Ammonium + UTP → ADP + CTP + 2 H+ + Phosphate  (cytosol)
   Genes: WP_091514027.1

Genes: WP_091509848.1, WP_091513969.1, WP_091514027.1